L-valine biosynthesis in Phocaeicola sartorii

Class: Amino-acid biosynthesis. Proteins placed by automatic annotation (unreviewed entries).

Sub-pathway: L-valine from pyruvate
Step 1 of 4: acetolactate synthase (EC 2.2.1.6). Genes: C802_01415 (R9I9M4), C802_01416 (R9IHR8)
  2 pyruvate + H(+) = (2S)-2-acetolactate + CO2 [RHEA:25249]
Step 3 of 4: dihydroxy-acid dehydratase (EC 4.2.1.9). Genes: ilvD (C802_01414, R9I9E2)
  (2R)-2,3-dihydroxy-3-methylbutanoate = 3-methyl-2-oxobutanoate + H2O [RHEA:24809]
  (2R,3R)-2,3-dihydroxy-3-methylpentanoate = (S)-3-methyl-2-oxopentanoate + H2O [RHEA:27694]
Step 4 of 4: branched-chain-amino-acid transaminase (EC 2.6.1.42). Genes: C802_02787 (R9IE96)
  L-isoleucine + 2-oxoglutarate = (S)-3-methyl-2-oxopentanoate + L-glutamate [RHEA:24801]
  L-leucine + 2-oxoglutarate = 4-methyl-2-oxopentanoate + L-glutamate [RHEA:18321]
  L-valine + 2-oxoglutarate = 3-methyl-2-oxobutanoate + L-glutamate [RHEA:24813]

Not placed at a step:
Other members. Genes: C802_01418 (R9I9I7)
